MapMan bin: Phytohormones > salicylic acid
Species: Cyanidioschyzon merolae
Database: MapMan bin assignment (Mercator4 X4, Ensembl Plants 39)
Identifier: 11.8
Parent bin: Phytohormones
Child terms with annotated genes: Phytohormones > salicylic acid > synthesis (1)

Phytohormones > salicylic acid > synthesis (1):
menF
